Valine, leucine and isoleucine degradation - Micromonospora robiginosa
KEGG pathway mfeu00280
Organism: Micromonospora robiginosa (Prokaryotes > Bacteria > Actinomycetota > Micromonospora)
The steps and any description are KEGG's general ones. This genome's genes are matched to them by orthology.
Class: Metabolism > Amino acid metabolism

[Leucine degradation, leucine => acetoacetate + acetyl-CoA (module M00036, partly present)]
1) L-Leucine <=> 4-Methyl-2-oxopentanoate. L-Leucine + 2-Oxoglutarate <=> 4-Methyl-2-oxopentanoate + L-Glutamate (R01090, EC 2.6.1.42). Catalysed by branched-chain amino acid aminotransferase: H1D33_13320.
2) 4-Methyl-2-oxopentanoate + Enzyme N6-(lipoyl)lysine => [Dihydrolipoyllysine-residue (2-methylpropanoyl)transferase] S-(3-methylbutanoyl)dihydrolipoyllysine. 4-Methyl-2-oxopentanoate + Thiamin diphosphate <=> 3-Methyl-1-hydroxybutyl-ThPP + CO2 (R07601, EC 1.2.4.4). Catalysed by 2-oxoisovalerate dehydrogenase E1 component subunit alpha: pdhA (H1D33_07510), pdhA (H1D33_22865); 2-oxoisovalerate dehydrogenase E1 component subunit beta: H1D33_07505, H1D33_22860; 2-oxoisovalerate dehydrogenase E1 component: H1D33_29075. Then: 3-Methyl-1-hydroxybutyl-ThPP + Enzyme N6-(lipoyl)lysine <=> [Dihydrolipoyllysine-residue (2-methylpropanoyl)transferase] S-(3-methylbutanoyl)dihydrolipoyllysine + Thiamin diphosphate (R07602, EC 1.2.4.4). Catalysed by 2-oxoisovalerate dehydrogenase E1 component subunit alpha: pdhA; 2-oxoisovalerate dehydrogenase E1 component subunit beta: H1D33_07505, H1D33_22860; 2-oxoisovalerate dehydrogenase E1 component: H1D33_29075.
3) [Dihydrolipoyllysine-residue (2-methylpropanoyl)transferase] S-(3-methylbutanoyl)dihydrolipoyllysine => 3-Methylbutanoyl-CoA + Enzyme N6-(dihydrolipoyl)lysine. 3-Methylbutanoyl-CoA + Enzyme N6-(dihydrolipoyl)lysine <=> CoA + [Dihydrolipoyllysine-residue (2-methylpropanoyl)transferase] S-(3-methylbutanoyl)dihydrolipoyllysine (R04097, EC 2.3.1.168). Catalysed by 2-oxoisovalerate dehydrogenase E2 component (dihydrolipoyl transacylase): H1D33_07500, H1D33_22855.
4) Enzyme N6-(dihydrolipoyl)lysine => Enzyme N6-(lipoyl)lysine. Enzyme N6-(dihydrolipoyl)lysine + NAD+ <=> Enzyme N6-(lipoyl)lysine + NADH + H+ (R07618, EC 1.8.1.4). Catalysed by dihydrolipoyl dehydrogenase: lpdA (H1D33_28575).
5) From the product of step 3: 3-Methylbutanoyl-CoA => 3-Methylcrotonyl-CoA. 3-Methylbutanoyl-CoA + FAD <=> 3-Methylcrotonyl-CoA + FADH2 (R04095, EC 1.3.8.7). Catalysed by acyl-CoA dehydrogenase: H1D33_05570, H1D33_15170, H1D33_17415, H1D33_23585, H1D33_23895, H1D33_23900, H1D33_25405.
6) 3-Methylcrotonyl-CoA => 3-Methylglutaconyl-CoA. Reaction R04138. No gene is listed for this step.
7) 3-Methylglutaconyl-CoA <=> (S)-3-Hydroxy-3-methylglutaryl-CoA. Reaction R02085. No gene is listed for this step.
8) (S)-3-Hydroxy-3-methylglutaryl-CoA => Acetoacetate. (S)-3-Hydroxy-3-methylglutaryl-CoA <=> Acetyl-CoA + Acetoacetate (R01360, EC 4.1.3.4). Catalysed by hydroxymethylglutaryl-CoA lyase: H1D33_07170, H1D33_25460.

[Further reactions]
Propanoyl-CoA => (S)-Methylmalonyl-CoA. ATP + Propanoyl-CoA + HCO3- <=> ADP + Orthophosphate + (S)-Methylmalonyl-CoA (R01859, EC 6.4.1.3). Catalysed by acetyl-CoA/propionyl-CoA/long-chain acyl-CoA carboxylase, biotin carboxylase, biotin carboxyl carrier protein: H1D33_10760; propionyl-CoA/long-chain acyl-CoA carboxylase carboxyl transferase subunit: H1D33_10850.
(S)-Methylmalonyl-CoA <=> (R)-Methylmalonyl-CoA. (R)-Methylmalonyl-CoA <=> (S)-Methylmalonyl-CoA (R02765, EC 5.1.99.1). Catalysed by methylmalonyl-CoA/ethylmalonyl-CoA epimerase: mce (H1D33_01020).
(R)-Methylmalonyl-CoA <=> Succinyl-CoA (R00833, EC 5.4.99.2). Catalysed by methylmalonyl-CoA mutase, N-terminal domain: H1D33_10655.
3-Methyl-2-oxobutanoic acid + Thiamin diphosphate => 2-Methyl-1-hydroxypropyl-ThPP. 3-Methyl-2-oxobutanoic acid + Thiamin diphosphate <=> 2-Methyl-1-hydroxypropyl-ThPP + CO2 (R07599, EC 1.2.4.4). Catalysed by 2-oxoisovalerate dehydrogenase E1 component subunit alpha: pdhA; 2-oxoisovalerate dehydrogenase E1 component subunit beta: H1D33_07505, H1D33_22860; 2-oxoisovalerate dehydrogenase E1 component: H1D33_29075.
2-Methyl-1-hydroxypropyl-ThPP + Enzyme N6-(lipoyl)lysine <=> [Dihydrolipoyllysine-residue (2-methylpropanoyl)transferase] S-(2-methylpropanoyl)dihydrolipoyllysine + Thiamin diphosphate (R07600, EC 1.2.4.4). Catalysed by 2-oxoisovalerate dehydrogenase E1 component subunit alpha: pdhA; 2-oxoisovalerate dehydrogenase E1 component subunit beta: H1D33_07505, H1D33_22860; 2-oxoisovalerate dehydrogenase E1 component: H1D33_29075.
(S)-3-Methyl-2-oxopentanoic acid + Thiamin diphosphate => 2-Methyl-1-hydroxybutyl-ThPP. (S)-3-Methyl-2-oxopentanoic acid + Thiamin diphosphate <=> 2-Methyl-1-hydroxybutyl-ThPP + CO2 (R07603, EC 1.2.4.4). Catalysed by 2-oxoisovalerate dehydrogenase E1 component subunit alpha: pdhA; 2-oxoisovalerate dehydrogenase E1 component subunit beta: H1D33_07505, H1D33_22860; 2-oxoisovalerate dehydrogenase E1 component: H1D33_29075.
Enzyme N6-(lipoyl)lysine + 2-Methyl-1-hydroxybutyl-ThPP => [Dihydrolipoyllysine-residue (2-methylpropanoyl)transferase] S-(2-methylbutanoyl)dihydrolipoyllysine + Thiamin diphosphate. 2-Methyl-1-hydroxybutyl-ThPP + Enzyme N6-(lipoyl)lysine <=> [Dihydrolipoyllysine-residue (2-methylpropanoyl)transferase] S-(2-methylbutanoyl)dihydrolipoyllysine + Thiamin diphosphate (R07604, EC 1.2.4.4). Catalysed by 2-oxoisovalerate dehydrogenase E1 component subunit alpha: pdhA; 2-oxoisovalerate dehydrogenase E1 component subunit beta: H1D33_07505, H1D33_22860; 2-oxoisovalerate dehydrogenase E1 component: H1D33_29075.
[Dihydrolipoyllysine-residue (2-methylpropanoyl)transferase] S-(2-methylbutanoyl)dihydrolipoyllysine => (S)-2-Methylbutanoyl-CoA + Enzyme N6-(dihydrolipoyl)lysine. (S)-2-Methylbutanoyl-CoA + Enzyme N6-(dihydrolipoyl)lysine <=> CoA + [Dihydrolipoyllysine-residue (2-methylpropanoyl)transferase] S-(2-methylbutanoyl)dihydrolipoyllysine (R03174, EC 2.3.1.168). Catalysed by 2-oxoisovalerate dehydrogenase E2 component (dihydrolipoyl transacylase): H1D33_07500, H1D33_22855.
(S)-2-Methylbutanoyl-CoA => 2-Methylbut-2-enoyl-CoA. (S)-2-Methylbutanoyl-CoA + Acceptor <=> 2-Methylbut-2-enoyl-CoA + Reduced acceptor (R03172, EC 1.3.8.5, 1.3.8.7). Catalysed by acyl-CoA dehydrogenase: H1D33_05570, H1D33_15170, H1D33_17415, H1D33_23585, H1D33_23895, H1D33_23900, H1D33_25405; short-chain 2-methylacyl-CoA dehydrogenase: H1D33_07180.
2-Methylbut-2-enoyl-CoA => (2S,3S)-3-Hydroxy-2-methylbutanoyl-CoA. (2S,3S)-3-Hydroxy-2-methylbutanoyl-CoA <=> 2-Methylbut-2-enoyl-CoA + H2O (R04204, EC 4.2.1.17). Catalysed by enoyl-CoA hydratase: H1D33_13055, H1D33_25420.
2-Methylacetoacetyl-CoA => Propanoyl-CoA + Acetyl-CoA. Propanoyl-CoA + Acetyl-CoA <=> CoA + 2-Methylacetoacetyl-CoA (R00927, EC 2.3.1.16). Catalysed by acetyl-CoA acyltransferase: H1D33_06210, H1D33_14920, H1D33_21345.
Acetyl-CoA <=> Acetoacetyl-CoA. 2 Acetyl-CoA <=> CoA + Acetoacetyl-CoA (R00238, EC 2.3.1.16, 2.3.1.9). Catalysed by acetyl-CoA C-acetyltransferase: H1D33_21345, H1D33_01015, H1D33_07795, H1D33_11170; acetyl-CoA acyltransferase: H1D33_06210, H1D33_14920, H1D33_21345.
[Dihydrolipoyllysine-residue (2-methylpropanoyl)transferase] S-(2-methylpropanoyl)dihydrolipoyllysine => 2-Methylpropanoyl-CoA + Enzyme N6-(dihydrolipoyl)lysine. 2-Methylpropanoyl-CoA + Enzyme N6-(dihydrolipoyl)lysine <=> CoA + [Dihydrolipoyllysine-residue (2-methylpropanoyl)transferase] S-(2-methylpropanoyl)dihydrolipoyllysine (R02662, EC 2.3.1.168). Catalysed by 2-oxoisovalerate dehydrogenase E2 component (dihydrolipoyl transacylase): H1D33_07500, H1D33_22855.
2-Methylpropanoyl-CoA => 2-Methylprop-2-enoyl-CoA. 2-Methylpropanoyl-CoA + Acceptor <=> 2-Methylprop-2-enoyl-CoA + Reduced acceptor (R02661, EC 1.3.8.5, 1.3.8.7). Catalysed by acyl-CoA dehydrogenase: H1D33_05570, H1D33_15170, H1D33_17415, H1D33_23585, H1D33_23895, H1D33_23900, H1D33_25405; short-chain 2-methylacyl-CoA dehydrogenase: H1D33_07180.
2-Methylprop-2-enoyl-CoA => (S)-3-Hydroxyisobutyryl-CoA. 2-Methylprop-2-enoyl-CoA + H2O <=> (S)-3-Hydroxyisobutyryl-CoA (R04224, EC 4.2.1.17). Catalysed by enoyl-CoA hydratase: H1D33_13055, H1D33_25420.
(S)-Methylmalonate semialdehyde => Methylmalonate. (S)-Methylmalonate semialdehyde + NAD+ + H2O <=> Methylmalonate + NADH + H+ (R03869, EC 1.2.1.3). Catalysed by aldehyde dehydrogenase (NAD+): H1D33_10625, H1D33_17420.
3-Methylcrotonyl-CoA <=> 3-Hydroxyisovaleryl-CoA. 3-Hydroxyisovaleryl-CoA <=> 3-Methylcrotonyl-CoA + H2O (R04137, EC 4.2.1.17). Catalysed by enoyl-CoA hydratase: H1D33_13055, H1D33_25420.
Acetoacetate => Acetoacetyl-CoA. ATP + Acetoacetate + CoA <=> AMP + Diphosphate + Acetoacetyl-CoA (R01357, EC 6.2.1.16). Catalysed by acetoacetyl-CoA synthetase: H1D33_11340.
L-Valine <=> 3-Methyl-2-oxobutanoic acid. L-Valine + 2-Oxoglutarate <=> 3-Methyl-2-oxobutanoic acid + L-Glutamate (R01214, EC 2.6.1.42). Catalysed by branched-chain amino acid aminotransferase: H1D33_13320.
L-Valine <=> 3-Methyl-2-oxobutanoic acid. L-Valine + H2O + NAD+ <=> 3-Methyl-2-oxobutanoic acid + Ammonia + NADH + H+ (R01434, EC 1.4.1.23). Catalysed by valine dehydrogenase (NAD+): H1D33_07895.
2-Methyl-3-oxopropanoate => Propanoyl-CoA. 2-Methyl-3-oxopropanoate + CoA + NAD+ <=> Propanoyl-CoA + CO2 + NADH + H+ (R00922, EC 1.2.1.27). Catalysed by malonate-semialdehyde dehydrogenase (acetylating) / methylmalonate-semialdehyde dehydrogenase: H1D33_26645.
L-Isoleucine <=> (S)-3-Methyl-2-oxopentanoic acid. L-Isoleucine + 2-Oxoglutarate <=> (S)-3-Methyl-2-oxopentanoic acid + L-Glutamate (R02199, EC 2.6.1.42). Catalysed by branched-chain amino acid aminotransferase: H1D33_13320.
L-3-Aminoisobutanoate <=> (S)-Methylmalonate semialdehyde. L-3-Aminoisobutanoate + 2-Oxoglutarate <=> (S)-Methylmalonate semialdehyde + L-Glutamate (R04188, EC 2.6.1.22). Catalysed by 4-aminobutyrate aminotransferase / (S)-3-amino-2-methylpropionate transaminase / 5-aminovalerate transaminase: gabT (H1D33_11515).
